# Valine, leucine and isoleucine degradation - Microbacterium sufflavum
KEGG pathway msuf00280
Organism: Microbacterium sufflavum (Prokaryotes > Bacteria > Actinomycetota > Microbacterium)
The steps and any description are KEGG's general ones. This genome's genes are matched to them by orthology.
Only part of this genome's gene assignments is listed here.
Class: Metabolism > Amino acid metabolism

## Reactions
  4-Methyl-2-oxopentanoate + Thiamin diphosphate => 3-Methyl-1-hydroxybutyl-ThPP. 4-Methyl-2-oxopentanoate + Thiamin diphosphate <=> 3-Methyl-1-hydroxybutyl-ThPP + CO2 (R07601, EC 1.2.4.4). Catalysed by 2-oxoisovalerate dehydrogenase E1 component subunit beta: KV394_13500.
  3-Methyl-1-hydroxybutyl-ThPP + Enzyme N6-(lipoyl)lysine <=> [Dihydrolipoyllysine-residue (2-methylpropanoyl)transferase] S-(3-methylbutanoyl)dihydrolipoyllysine + Thiamin diphosphate (R07602, EC 1.2.4.4). Catalysed by 2-oxoisovalerate dehydrogenase E1 component subunit beta: KV394_13500.
  [Dihydrolipoyllysine-residue (2-methylpropanoyl)transferase] S-(3-methylbutanoyl)dihydrolipoyllysine => 3-Methylbutanoyl-CoA + Enzyme N6-(dihydrolipoyl)lysine. 3-Methylbutanoyl-CoA + Enzyme N6-(dihydrolipoyl)lysine <=> CoA + [Dihydrolipoyllysine-residue (2-methylpropanoyl)transferase] S-(3-methylbutanoyl)dihydrolipoyllysine (R04097, EC 2.3.1.168). Catalysed by 2-oxoisovalerate dehydrogenase E2 component (dihydrolipoyl transacylase): KV394_04385.
  Enzyme N6-(dihydrolipoyl)lysine => Enzyme N6-(lipoyl)lysine. Enzyme N6-(dihydrolipoyl)lysine + NAD+ <=> Enzyme N6-(lipoyl)lysine + NADH + H+ (R07618, EC 1.8.1.4). Catalysed by dihydrolipoyl dehydrogenase: lpdA (KV394_14420), lpdA (KV394_15865).
  3-Methylcrotonyl-CoA => 3-Methylglutaconyl-CoA. ATP + 3-Methylcrotonyl-CoA + HCO3- <=> ADP + Orthophosphate + 3-Methylglutaconyl-CoA (R04138, EC 6.4.1.4). Catalysed by 3-methylcrotonyl-CoA carboxylase alpha subunit: KV394_13520.
  Propanoyl-CoA => (S)-Methylmalonyl-CoA. ATP + Propanoyl-CoA + HCO3- <=> ADP + Orthophosphate + (S)-Methylmalonyl-CoA (R01859, EC 6.4.1.3). Catalysed by acetyl-CoA/propionyl-CoA/long-chain acyl-CoA carboxylase, biotin carboxylase, biotin carboxyl carrier protein: KV394_16575.
  3-Methyl-2-oxobutanoic acid + Thiamin diphosphate => 2-Methyl-1-hydroxypropyl-ThPP. 3-Methyl-2-oxobutanoic acid + Thiamin diphosphate <=> 2-Methyl-1-hydroxypropyl-ThPP + CO2 (R07599, EC 1.2.4.4). Catalysed by 2-oxoisovalerate dehydrogenase E1 component subunit beta: KV394_13500.
  2-Methyl-1-hydroxypropyl-ThPP + Enzyme N6-(lipoyl)lysine <=> [Dihydrolipoyllysine-residue (2-methylpropanoyl)transferase] S-(2-methylpropanoyl)dihydrolipoyllysine + Thiamin diphosphate (R07600, EC 1.2.4.4). Catalysed by 2-oxoisovalerate dehydrogenase E1 component subunit beta: KV394_13500.
  (S)-3-Methyl-2-oxopentanoic acid + Thiamin diphosphate => 2-Methyl-1-hydroxybutyl-ThPP. (S)-3-Methyl-2-oxopentanoic acid + Thiamin diphosphate <=> 2-Methyl-1-hydroxybutyl-ThPP + CO2 (R07603, EC 1.2.4.4). Catalysed by 2-oxoisovalerate dehydrogenase E1 component subunit beta: KV394_13500.
  Enzyme N6-(lipoyl)lysine + 2-Methyl-1-hydroxybutyl-ThPP => [Dihydrolipoyllysine-residue (2-methylpropanoyl)transferase] S-(2-methylbutanoyl)dihydrolipoyllysine + Thiamin diphosphate. 2-Methyl-1-hydroxybutyl-ThPP + Enzyme N6-(lipoyl)lysine <=> [Dihydrolipoyllysine-residue (2-methylpropanoyl)transferase] S-(2-methylbutanoyl)dihydrolipoyllysine + Thiamin diphosphate (R07604, EC 1.2.4.4). Catalysed by 2-oxoisovalerate dehydrogenase E1 component subunit beta: KV394_13500.
  [Dihydrolipoyllysine-residue (2-methylpropanoyl)transferase] S-(2-methylbutanoyl)dihydrolipoyllysine => (S)-2-Methylbutanoyl-CoA + Enzyme N6-(dihydrolipoyl)lysine. (S)-2-Methylbutanoyl-CoA + Enzyme N6-(dihydrolipoyl)lysine <=> CoA + [Dihydrolipoyllysine-residue (2-methylpropanoyl)transferase] S-(2-methylbutanoyl)dihydrolipoyllysine (R03174, EC 2.3.1.168). Catalysed by 2-oxoisovalerate dehydrogenase E2 component (dihydrolipoyl transacylase): KV394_04385.
  2-Methylbut-2-enoyl-CoA => (2S,3S)-3-Hydroxy-2-methylbutanoyl-CoA. (2S,3S)-3-Hydroxy-2-methylbutanoyl-CoA <=> 2-Methylbut-2-enoyl-CoA + H2O (R04204, EC 4.2.1.17). Catalysed by enoyl-CoA hydratase: KV394_02900.
  [Dihydrolipoyllysine-residue (2-methylpropanoyl)transferase] S-(2-methylpropanoyl)dihydrolipoyllysine => 2-Methylpropanoyl-CoA + Enzyme N6-(dihydrolipoyl)lysine. 2-Methylpropanoyl-CoA + Enzyme N6-(dihydrolipoyl)lysine <=> CoA + [Dihydrolipoyllysine-residue (2-methylpropanoyl)transferase] S-(2-methylpropanoyl)dihydrolipoyllysine (R02662, EC 2.3.1.168). Catalysed by 2-oxoisovalerate dehydrogenase E2 component (dihydrolipoyl transacylase): KV394_04385.
  2-Methylprop-2-enoyl-CoA => (S)-3-Hydroxyisobutyryl-CoA. 2-Methylprop-2-enoyl-CoA + H2O <=> (S)-3-Hydroxyisobutyryl-CoA (R04224, EC 4.2.1.17). Catalysed by enoyl-CoA hydratase: KV394_02900.
  (S)-3-Hydroxyisobutyrate <=> (S)-Methylmalonate semialdehyde. (S)-3-Hydroxyisobutyrate + NAD+ <=> (S)-Methylmalonate semialdehyde + NADH + H+ (R05066, EC 1.1.1.31). Catalysed by 3-hydroxyisobutyrate dehydrogenase: mmsB (KV394_02905).
  (S)-Methylmalonate semialdehyde => Methylmalonate. (S)-Methylmalonate semialdehyde + NAD+ + H2O <=> Methylmalonate + NADH + H+ (R03869, EC 1.2.1.3). Catalysed by aldehyde dehydrogenase (NAD+): KV394_15375.
  3-Methylcrotonyl-CoA <=> 3-Hydroxyisovaleryl-CoA. 3-Hydroxyisovaleryl-CoA <=> 3-Methylcrotonyl-CoA + H2O (R04137, EC 4.2.1.17). Catalysed by enoyl-CoA hydratase: KV394_02900.
  L-3-Aminoisobutanoate <=> (S)-Methylmalonate semialdehyde. L-3-Aminoisobutanoate + 2-Oxoglutarate <=> (S)-Methylmalonate semialdehyde + L-Glutamate (R04188, EC 2.6.1.22). Catalysed by 4-aminobutyrate aminotransferase / (S)-3-amino-2-methylpropionate transaminase / 5-aminovalerate transaminase: gabT (KV394_00910), gabT (KV394_01815).
